A KEGG organism pathway
Organism: Pontibacter korlensis (Prokaryotes > Bacteria > Bacteroidota > Pontibacter)
Derived from the reference map by orthology, which does not show that the pathway is active here.

Reaction sequence 1
1. Chorismate => Anthranilate. Chorismate + Ammonia <=> Anthranilate + Pyruvate + H2O (R00985, EC 4.1.3.27). Catalysed by anthranilate synthase component I: PKOR_19005; anthranilate synthase component II: PKOR_04550, PKOR_19000. Alternatively: Chorismate + L-Glutamine <=> Anthranilate + Pyruvate + L-Glutamate (R00986, EC 4.1.3.27). Catalysed by anthranilate synthase component I: PKOR_19005; anthranilate synthase component II: PKOR_04550, PKOR_19000.
2. Anthranilate <=> N-(5-Phospho-D-ribosyl)anthranilate. N-(5-Phospho-D-ribosyl)anthranilate + Diphosphate <=> Anthranilate + 5-Phospho-alpha-D-ribose 1-diphosphate (R01073, EC 2.4.2.18). Catalysed by anthranilate phosphoribosyltransferase: PKOR_18995.
3. N-(5-Phospho-D-ribosyl)anthranilate <=> 1-(2-Carboxyphenylamino)-1-deoxy-D-ribulose 5-phosphate (R03509, EC 5.3.1.24). Catalysed by phosphoribosylanthranilate isomerase: PKOR_18985, PKOR_19080.
4. 1-(2-Carboxyphenylamino)-1-deoxy-D-ribulose 5-phosphate <=> Indoleglycerol phosphate. 1-(2-Carboxyphenylamino)-1-deoxy-D-ribulose 5-phosphate <=> Indoleglycerol phosphate + CO2 + H2O (R03508, EC 4.1.1.48). Catalysed by indole-3-glycerol phosphate synthase: PKOR_18990.
5. Indoleglycerol phosphate <=> L-Tryptophan. L-Serine + Indoleglycerol phosphate <=> L-Tryptophan + D-Glyceraldehyde 3-phosphate + H2O (R02722, EC 4.2.1.20). Catalysed by tryptophan synthase alpha chain: PKOR_18975; tryptophan synthase beta chain: PKOR_18980.

Reaction sequence 2 (genes listed for only part of it)
1. Phosphoenolpyruvate + D-Erythrose 4-phosphate => 2-Dehydro-3-deoxy-D-arabino-heptonate 7-phosphate. Phosphoenolpyruvate + D-Erythrose 4-phosphate + H2O <=> 2-Dehydro-3-deoxy-D-arabino-heptonate 7-phosphate + Orthophosphate (R01826, EC 2.5.1.54). Catalysed by 3-deoxy-7-phosphoheptulonate synthase: PKOR_18970.
2. 2-Dehydro-3-deoxy-D-arabino-heptonate 7-phosphate => 3-Dehydroquinate. 2-Dehydro-3-deoxy-D-arabino-heptonate 7-phosphate <=> 3-Dehydroquinate + Orthophosphate (R03083, EC 4.2.3.4). Catalysed by 3-dehydroquinate synthase: PKOR_02030, aroB (PKOR_12860).
3. 3-Dehydroquinate <=> 3-Dehydroshikimate. 3-Dehydroquinate <=> 3-Dehydroshikimate + H2O (R03084, EC 4.2.1.10). Catalysed by 3-dehydroquinate dehydratase II: PKOR_10620.
4. 3-Dehydroshikimate <=> Shikimate. Reaction R02413. No gene is listed for this step.
5. Shikimate => Shikimate 3-phosphate. ATP + Shikimate <=> ADP + Shikimate 3-phosphate (R02412, EC 2.7.1.71). Catalysed by shikimate kinase: PKOR_05210.
6. Shikimate 3-phosphate <=> 5-O-(1-Carboxyvinyl)-3-phosphoshikimate. Phosphoenolpyruvate + Shikimate 3-phosphate <=> Orthophosphate + 5-O-(1-Carboxyvinyl)-3-phosphoshikimate (R03460, EC 2.5.1.19). Catalysed by 3-phosphoshikimate 1-carboxyvinyltransferase: PKOR_02025.
7. 5-O-(1-Carboxyvinyl)-3-phosphoshikimate => Chorismate. 5-O-(1-Carboxyvinyl)-3-phosphoshikimate <=> Chorismate + Orthophosphate (R01714, EC 4.2.3.5). Catalysed by chorismate synthase: PKOR_08940.

Reaction sequence 3
1. Chorismate <=> Prephenate (R01715, EC 5.4.99.5). Catalysed by chorismate mutase: PKOR_02035.
2. Prephenate <=> 3-(4-Hydroxyphenyl)pyruvate. Prephenate + NAD+ <=> 3-(4-Hydroxyphenyl)pyruvate + CO2 + NADH + H+ (R01728, EC 1.3.1.12). Catalysed by prephenate dehydrogenase: PKOR_11645.
3. 3-(4-Hydroxyphenyl)pyruvate <=> L-Tyrosine. L-Tyrosine + 2-Oxoglutarate <=> 3-(4-Hydroxyphenyl)pyruvate + L-Glutamate (R00734, EC 2.6.1.1, 2.6.1.9). Catalysed by aspartate aminotransferase: PKOR_05390, PKOR_10815, PKOR_17695; histidinol-phosphate aminotransferase: PKOR_19025.

Further reactions
- Phenylpyruvate <=> L-Phenylalanine. L-Phenylalanine + 2-Oxoglutarate <=> Phenylpyruvate + L-Glutamate (R00694, EC 2.6.1.1, 2.6.1.9). Catalysed by aspartate aminotransferase: PKOR_05390, PKOR_10815, PKOR_17695; histidinol-phosphate aminotransferase: PKOR_19025.
- Indoleglycerol phosphate <=> Indole. Indoleglycerol phosphate <=> Indole + D-Glyceraldehyde 3-phosphate (R02340, EC 4.2.1.20). Catalysed by tryptophan synthase alpha chain: PKOR_18975; tryptophan synthase beta chain: PKOR_18980.
- Indole => L-Tryptophan. L-Serine + Indole <=> L-Tryptophan + H2O (R00674, EC 4.2.1.20). Catalysed by tryptophan synthase alpha chain: PKOR_18975; tryptophan synthase beta chain: PKOR_18980.
- L-Phenylalanine => L-Tyrosine. Tetrahydrobiopterin + L-Phenylalanine + Oxygen <=> Dihydrobiopterin + L-Tyrosine + H2O (R01795, EC 1.14.16.1). Catalysed by phenylalanine-4-hydroxylase: PKOR_11380.

Name of this pathway: Phenylalanine, tyrosine and tryptophan biosynthesis - Pontibacter korlensis
KEGG pathway pko00400
Class: Metabolism > Amino acid metabolism

Modules complete in this genome
- Tryptophan biosynthesis, chorismate => tryptophan (M00023)
